# Ribosome - Candidatus Nasuia deltocephalinicola
KEGG pathway ndl03010
Organism: Candidatus Nasuia deltocephalinicola (Prokaryotes > Bacteria > Betaproteobacteria > Nasuia)
The steps and any description are KEGG's general ones. This genome's genes are matched to them by orthology.
Only part of this genome's gene assignments is listed here.
Class: Genetic Information Processing > Translation

Genes:
  rplK (NASALF_013): large subunit ribosomal protein L11 [K02867]
  rplM (NASALF_153): large subunit ribosomal protein L13 [K02871]
  rplN (NASALF_031): large subunit ribosomal protein L14 [K02874]
  rplO (NASALF_038): large subunit ribosomal protein L15 [K02876]
  rplP (NASALF_029): large subunit ribosomal protein L16 [K02878]
  rplQ (NASALF_046): large subunit ribosomal protein L17 [K02879]
  rplB (NASALF_025): large subunit ribosomal protein L2 [K02886]
  rplT (NASALF_135): large subunit ribosomal protein L20 [K02887]
  rplU (NASALF_065): large subunit ribosomal protein L21 [K02888]
  rplV (NASALF_027): large subunit ribosomal protein L22 [K02890]
  rplW (NASALF_024): large subunit ribosomal protein L23 [K02892]
  rplY (NASALF_119): large subunit ribosomal protein L25 [K02897]
  rpmA (NASALF_066): large subunit ribosomal protein L27 [K02899]
  rplC (NASALF_022): large subunit ribosomal protein L3 [K02906]
  rpmG (NASALF_097): large subunit ribosomal protein L33 [K02913]
  rpmH (NASALF_162): large subunit ribosomal protein L34 [K02914]
  rpmJ (NASALF_041): large subunit ribosomal protein L36 [K02919]
  rplD (NASALF_023): large subunit ribosomal protein L4 [K02926]
  rplE (NASALF_032): large subunit ribosomal protein L5 [K02931]
  rplF (NASALF_035): large subunit ribosomal protein L6 [K02933]
  rplL (NASALF_015): large subunit ribosomal protein L7/L12 [K02935]
  rpsA (NASALF_110): small subunit ribosomal protein S1 [K02945]
  rpsJ (NASALF_021): small subunit ribosomal protein S10 [K02946]
  rpsK (NASALF_043): small subunit ribosomal protein S11 [K02948]
  rpsL (NASALF_018): small subunit ribosomal protein S12 [K02950]
  rpsM (NASALF_042): small subunit ribosomal protein S13 [K02952]
  rpsN (NASALF_033): small subunit ribosomal protein S14 [K02954]
  rpsO (NASALF_052): small subunit ribosomal protein S15 [K02956]
  rpsQ (NASALF_030): small subunit ribosomal protein S17 [K02961]
  rpsR (NASALF_048): small subunit ribosomal protein S18 [K02963]
  rpsS (NASALF_026): small subunit ribosomal protein S19 [K02965]
  rpsB (NASALF_062): small subunit ribosomal protein S2 [K02967]
  rpsC (NASALF_028): small subunit ribosomal protein S3 [K02982]
  rpsD (NASALF_044): small subunit ribosomal protein S4 [K02986]
  rpsE (NASALF_037): small subunit ribosomal protein S5 [K02988]
  rpsF (NASALF_047): small subunit ribosomal protein S6 [K02990]
  rpsG (NASALF_019): small subunit ribosomal protein S7 [K02992]
  rpsH (NASALF_034): small subunit ribosomal protein S8 [K02994]
  rpsI (NASALF_154): small subunit ribosomal protein S9 [K02996]
